ADP-L-glycero-beta-D-manno-heptose biosynthesis in Paramagnetospirillum magnetotacticum MS-1

Class: Nucleotide-sugar biosynthesis. Proteins placed by automatic annotation (unreviewed entries).

Sub-pathway: ADP-L-glycero-beta-D-manno-heptose from D-glycero-beta-D-manno-heptose 7-phosphate
Step 3 of 4: D-glycero-beta-D-manno-heptose 1-phosphate adenylyltransferase (EC 2.7.7.70); D-glycero-beta-D-manno-heptose-7-phosphate kinase (EC 2.7.1.167). Genes: hldE (CCC_03402, A0A0C2YHJ6)
  D-glycero-beta-D-manno-heptose 1-phosphate + ATP + H(+) = ADP-D-glycero-beta-D-manno-heptose + diphosphate [RHEA:27465]
  D-glycero-beta-D-manno-heptose 7-phosphate + ATP = D-glycero-beta-D-manno-heptose 1,7-bisphosphate + ADP + H(+) [RHEA:27473]
Step 4 of 4: ADP-glyceromanno-heptose 6-epimerase (EC 5.1.3.20). Genes: hldD (CCC_00345, A0A0C2YC02)
  ADP-D-glycero-beta-D-manno-heptose = ADP-L-glycero-beta-D-manno-heptose [RHEA:17577]
